UDP-N-acetyl-alpha-D-glucosamine biosynthesis in Paenirhizobium selenitireducens ATCC BAA-1503

Class: Nucleotide-sugar biosynthesis. Proteins placed by automatic annotation (unreviewed entries).

Sub-pathway: UDP-N-acetyl-alpha-D-glucosamine from N-acetyl-alpha-D-glucosamine 1-phosphate
Step 1 of 1: UDP-N-acetylglucosamine diphosphorylase (EC 2.7.7.23); glucosamine-1-phosphate N-acetyltransferase (EC 2.3.1.157). Genes: glmU (RHIZ70_2376, A0A376AFW1)
  N-acetyl-alpha-D-glucosamine 1-phosphate + UTP + H(+) = UDP-N-acetyl-alpha-D-glucosamine + diphosphate [RHEA:13509]
  alpha-D-glucosamine 1-phosphate + acetyl-CoA = N-acetyl-alpha-D-glucosamine 1-phosphate + CoA + H(+) [RHEA:13725]
